Organism: Solanum tuberosum
Source: PotatoCyc table of 20230103 (computationally predicted pathway/genome database)

Steps:
1. glycerone phosphate + NAD(P)H + H+ => sn-glycerol 3-phosphate + NAD(P)+ (EC 1.1.1.94)
   no enzyme is linked to this step in the database
2. an acyl-CoA + sn-glycerol 3-phosphate => a 2-lysophosphatidate + coenzyme A (EC 2.3.1.15)
   enzyme: acyl-CoA:sn-glycerol-3-phosphate 1-O-acyltransferase, encoded by Soltu.DM.01G051690, Soltu.DM.01G051700, Soltu.DM.02G032230, Soltu.DM.04G001150, Soltu.DM.04G007640, Soltu.DM.05G023060, Soltu.DM.07G022050, Soltu.DM.08G022270, Soltu.DM.08G029070, Soltu.DM.09G000490, Soltu.DM.10G023070, Soltu.DM.10G023080, Soltu.DM.10G023110, Soltu.DM.10G023120, Soltu.DM.10G023130, Soltu.DM.10G023140
3. an acyl-CoA + a 2-lysophosphatidate => a phosphatidate + coenzyme A (EC 2.3.1.51)
   enzyme: acyl-CoA:1-acyl-sn-glycerol-3-phosphate 2-O-acyltransferase, encoded by Soltu.DM.01G049020, Soltu.DM.03G009430, Soltu.DM.03G009450, Soltu.DM.04G034830, Soltu.DM.07G000630, Soltu.DM.07G009920, Soltu.DM.10G028360, Soltu.DM.11G020110, Soltu.DM.11G020120
4. CTP + a phosphatidate + H+ => a CDP-diacylglycerol + diphosphate (EC 2.7.7.41)
   enzyme: CTP:phosphatidate cytidyltransferase, encoded by Soltu.DM.01G031580, Soltu.DM.02G021650, Soltu.DM.03G000490, Soltu.DM.07G026650, Soltu.DM.09G025740
5. a CDP-diacylglycerol + sn-glycerol 3-phosphate => CMP + a phosphatidylglycerophosphate + H+ (EC 2.7.8.5)
   enzyme: phosphatidylglycerophosphate synthase, encoded by Soltu.DM.04G006120
6. a phosphatidylglycerophosphate + H2O => a phosphatidylglycerol + phosphate (EC 3.1.3.27)
   enzyme: phosphatidylglycerophosphatase, encoded by Soltu.DM.07G021980, Soltu.DM.12G028720

Genes (33): Soltu.DM.01G051690, Soltu.DM.01G051700, Soltu.DM.02G032230, Soltu.DM.04G001150, Soltu.DM.04G007640, Soltu.DM.05G023060, Soltu.DM.07G022050, Soltu.DM.08G022270, Soltu.DM.08G029070, Soltu.DM.09G000490, Soltu.DM.10G023070, Soltu.DM.10G023080, Soltu.DM.10G023110, Soltu.DM.10G023120, Soltu.DM.10G023130, Soltu.DM.10G023140, Soltu.DM.01G049020, Soltu.DM.03G009430, Soltu.DM.03G009450, Soltu.DM.04G034830, Soltu.DM.07G000630, Soltu.DM.07G009920, Soltu.DM.10G028360, Soltu.DM.11G020110, Soltu.DM.11G020120, Soltu.DM.01G031580, Soltu.DM.02G021650, Soltu.DM.03G000490, Soltu.DM.07G026650, Soltu.DM.09G025740, Soltu.DM.04G006120, Soltu.DM.07G021980, Soltu.DM.12G028720

Pathway name: phosphatidylglycerol biosynthesis II (non-plastidic)

Identifier: PWY4FS-8
Pathway class: Phosphatidylglycerol Biosynthesis
Sub-pathways: CDP-diacylglycerol biosynthesis I
Evidence in the reference record: computational

Summary (from the reference record of this pathway):
The biosynthesis of phosphatidylglycerol occurs at three subcellular locations, chloroplast, mitochondrion and ER. The chloroplastidic pathway (phosphatidylglycerol biosynthesis I (plastidic)) utilizes acyl-ACP as the acyl-donor [PMID 16774646], whereas the non-chloroplastidic pathway (depicted here) uses acyl-CoA as the acyl-donor.
